# IgSF CAM signaling - Gymnodraco acuticeps (part 2 of 2)
KEGG pathway gacu04517
Organism: Gymnodraco acuticeps (Eukaryotes > Animals > Fishes > other Teleostei)
Derived from the reference map by orthology, which does not show that the pathway is active here.

[Genes]
- zgc:158689 (117533444): brain-specific angiogenesis inhibitor 1-associated protein 2 [K05627]
- 117548550: LOW QUALITY PROTEIN: brain-specific angiogenesis inhibitor 1-associated protein 2-like [K05627]
- baiap2b (117553534): brain-specific angiogenesis inhibitor 1-associated protein 2 isoform X1 [K05627]
- 117559140: atrophin-1 interacting protein 1 [K05629]
- magi1b (117534935): membrane-associated guanylate kinase, WW and PDZ domain-containing protein 1b [K05631]
- 117542991: atrophin-1 interacting protein 3 (BAI1-associated protein 1) [K05631]
- 117545777: cadherin 1, type 1, E-cadherin [K05689]
- 117550721: cadherin 1, type 1, E-cadherin [K05689]
- 117550746: cadherin 1, type 1, E-cadherin [K05689]
- 117534596: actin, cytoplasmic 1-like [K05692]
- 117534604: actin, cytoplasmic 1 [K05692]
- 117534613: actin, cytoplasmic 1-like [K05692]
- 117534622: actin, cytoplasmic 1-like [K05692]
- 117535013: actin beta/gamma 1 [K05692]
- actb1 (117556245): actin, cytoplasmic 1 [K05692]
- 117541926: receptor-type tyrosine-protein phosphatase F isoform X1 [K05695; EC 3.1.3.48]
- ptprfa (117560524): protein tyrosine phosphatase receptor type Fa isoform X1 [K05695; EC 3.1.3.48]
- ptpn6 (117556349): tyrosine-protein phosphatase non-receptor type 6 [K05697; EC 3.1.3.48]
- actn1 (117533773): alpha-actinin-1 [K05699]
- actn4 (117557093): alpha-actinin-4 isoform X1 [K05699]
- 117536769: vinculin-like isoform X1 [K05700]
- 117543268: vinculin isoform X1 [K05700]
- tjp1b (117538858): LOW QUALITY PROTEIN: tight junction protein ZO-1 [K05701]
- tjp1a (117546946): LOW QUALITY PROTEIN: tight junction protein ZO-1 [K05701]
- 117532975: afadin [K05702]
- fyna (117540611): tyrosine-protein kinase fyna [K05703; EC 2.7.10.2]
- 117557151: tyrosine-protein kinase Fyn isoform X1 [K05703; EC 2.7.10.2]
- src (117537386): proto-oncogene tyrosine-protein kinase Src isoform X1 [K05704; EC 2.7.10.2]
- 117539537: proto-oncogene tyrosine-protein kinase Src-like isoform X1 [K05704; EC 2.7.10.2]
- zmp:0000001082 (117562518): integrin alpha-X [K05718]
- itgb1a (117550231): integrin beta-1a isoform X1 [K05719]
- 117553685: integrin beta-1-like [K05719]
- 117558720: integrin beta-1-like [K05719]
- ptk2aa (117542611): protein tyrosine kinase 2aa isoform X1 [K05725; EC 2.7.10.2]
- 117553681: focal adhesion kinase 1-like isoform X1 [K05725; EC 2.7.10.2]
- bcar1 (117532770): breast cancer anti-estrogen resistance protein 1 isoform X1 [K05726]
- 117533420: tyrosine-protein kinase CSK [K05728; EC 2.7.10.4]
- 117538832: tyrosine-protein kinase CSK-like [K05728; EC 2.7.10.4]
- 117542211: guanine nucleotide exchange factor VAV [K05730]
- vav3a (117543597): guanine nucleotide exchange factor VAV [K05730]
- vav2 (117554896): guanine nucleotide exchange factor VAV2 isoform X1 [K05730]
- 117555318: guanine nucleotide exchange factor VAV [K05730]
- 117535474: p21-activated kinase 3 [K05733; EC 2.7.11.1]
- pak4 (117556528): LOW QUALITY PROTEIN: serine/threonine-protein kinase PAK 4 [K05734; EC 2.7.11.1]
- 117550083: p21-activated kinase 6 [K05735; EC 2.7.11.1]
- pak5 (117554287): serine/threonine-protein kinase PAK 5 isoform X1 [K05736; EC 2.7.11.1]
- git1 (117551758): LOW QUALITY PROTEIN: ARF GTPase-activating protein GIT1 [K05737]
- arpc5b (117542441): actin-related protein 2/3 complex subunit 5b [K05754]
- 117543712: actin-related protein 2/3 complex subunit 4-like [K05755]
- arpc4 (117551057): actin-related protein 2/3 complex subunit 4 [K05755]
- arpc3 (117534072): actin-related protein 2/3 complex subunit 3 [K05756]
- zgc:86896 (117551499): actin-related protein 2/3 complex subunit 1A-A [K05757]
- arpc1a (117556212): actin-related protein 2/3 complex subunit 1A [K05757]
- arpc1b (117556221): actin-related protein 2/3 complex subunit 1B [K05757]
- arpc2 (117546642): actin-related protein 2/3 complex subunit 2 [K05758]
- 117543876: mucin-5AC-like isoform X1 [K05760]
- pxna (117561861): paxillin a isoform X1 [K05760]
- 117538077: radixin [K05762]
- 117546884: radixin isoform X1 [K05762]
- 117550760: radixin-like isoform X1 [K05763]
- 117552940: moesin-like isoform X1 [K05763]
- 117557313: tyrosine-protein kinase Lyn-like isoform X1 [K05854; EC 2.7.10.2]
- lck (117550070): lymphocyte cell-specific protein tyrosine kinase [K05856; EC 2.7.10.2]
- plcg2 (117553219): 1-phosphatidylinositol 4,5-bisphosphate phosphodiesterase gamma-2 [K05859; EC 3.1.4.11]
- prkci (117541396): protein kinase C iota type [K06069; EC 2.7.11.13]
- si:ch211-214p13.3 (117535797): poliovirus receptor homolog [K06081]
- nectin1a (117536517): nectin cell adhesion molecule 1a isoform X1 [K06081]
- nectin1b (117562013): nectin cell adhesion molecule 1b [K06081]
- lmo7a (117544486): LIM domain only protein 7 isoform X1 [K06084]
- 117547470: LIM domain only protein 7-like isoform X1 [K06084]
- 117555180: synovial sarcoma, X breakpoint 2 interacting protein [K06085]
- ssx2ipa (117557874): synovial sarcoma, X breakpoint 2 interacting protein a isoform X1 [K06085]
- si:ch211-286b5.4 (117561720): afadin- and alpha-actinin-binding protein [K06085]
- 117552280: sorbin and SH3 domain containing protein 1 [K06086]
- f11r.1 (117562684): F11 receptor, tandem duplicate 1 [K06089]
- pard6a (117533213): partitioning defective 6 homolog alpha isoform X1 [K06093]
- pard6gb (117536185): par-6 family cell polarity regulator gamma b [K06093]
- pard6b (117547727): partitioning defective 6 homolog beta [K06093]
- si:dkey-92j12.5 (117537983): LOW QUALITY PROTEIN: multiple PDZ domain protein [K06095]
- 117558813: multiple PDZ domain protein [K06095]
- 117534963: tight junction protein 2 [K06098]
- 117546574: peripheral plasma membrane protein CASK isoform X1 [K06103; EC 2.7.11.1]
- sptan1 (117547289): spectrin alpha, non-erythrocytic (fodrin) [K06114]
- sptbn4a (117552949): spectrin beta, non-erythrocytic 1/4/5 [K06115]
- sptbn1 (117553450): spectrin beta, non-erythrocytic 1/4/5 [K06115]
- 117555630: spectrin beta, non-erythrocytic 1/4/5 [K06115]
- sptbn5 (117557854): spectrin beta, non-erythrocytic 1/4/5 [K06115]
- pdpk1b (117545078): 3-phosphoinositide-dependent protein kinase 1 [K06276; EC 2.7.11.1]
- si:ch211-132g1.1 (117546879): T-cell surface antigen CD2 [K06449]
- 117547874: T-lymphocyte surface antigen Ly-9-like [K06449]
- 117545042: integrin alpha-X-like [K06461]
- itgb2 (117552644): integrin beta-2 [K06464]
- itga4 (117544493): LOW QUALITY PROTEIN: integrin alpha-4 [K06483]
- itga5 (117542227): LOW QUALITY PROTEIN: integrin alpha-5 [K06484]
- 117557422: integrin alpha-5-like [K06484]
- ncam1b (117533860): neural cell adhesion molecule 1b isoform X1 [K06491]
- ncam3 (117540802): LOW QUALITY PROTEIN: neural cell adhesion molecule 1 [K06491]
- ncam1a (117557502): LOW QUALITY PROTEIN: neural cell adhesion molecule 1a [K06491]
- 117560197: neural cell adhesion molecule 2-like [K06491]
- itgb3b (117544911): integrin beta-3b isoform X1 [K06493]
- itgb3a (117548627): integrin beta-3a [K06493]
- si:cabz01074946.1 (117555491): CD84 antigen [K06511]
- 117549611: poliovirus receptor-related protein 2 [K06531]
- 117535216: L1 cell adhesion molecule [K06550]
- l1cama (117541824): L1 cell adhesion molecule [K06550]
- nectin3b (117538488): nectin-3-like protein isoform X1 [K06592]
- nectin3a (117540387): nectin-3-like protein isoform X1 [K06592]
- nectin4b (117540881): nectin-4 isoform X1 [K06593]
- nectin4a (117542760): nectin-4 isoform X1 [K06593]
- abl1 (117538441): tyrosine-protein kinase ABL1 isoform X1 [K06619; EC 2.7.10.2]
- nrp1a (117550224): neuropilin 1 [K06724]
- jam2b (117544539): junctional adhesion molecule 2b [K06735]
- jam2a (117546941): junctional adhesion molecule 2a isoform X1 [K06735]
- cdh2 (117558358): cadherin 2, type 1, N-cadherin [K06736]
- 117558883: cadherin 2, type 1, N-cadherin [K06736]
- robo1 (117540440): roundabout, axon guidance receptor 1 [K06753]
- robo2 (117540495): roundabout homolog 2 isoform X1 [K06754]
- 117552089: uncharacterized protein LOC117552089 isoform X1 [K06754]
- robo3 (117557049): roundabout, axon guidance receptor 3 [K06755]
- 117547807: neuronal cell adhesion molecule [K06756]
- nrcama (117558223): neuronal cell adhesion molecule [K06756]
- nfascb (117543018): neurofascin [K06757]
- nfasca (117552410): neurofascin [K06757]
- 117547868: contactin 1 [K06759]
- cntn1b (117558212): contactin 1 [K06759]
- cntn2 (117552413): contactin 2 [K06760]
- mpz (117540940): myelin protein zero [K06770]
- ptprdb (117537915): LOW QUALITY PROTEIN: protein tyrosine phosphatase receptor type Db [K06777; EC 3.1.3.48]
- 117556029: receptor-type tyrosine-protein phosphatase delta-like isoform X1 [K06777; EC 3.1.3.48]
- 117532742: receptor-type tyrosine-protein phosphatase S-like isoform X1 [K06778; EC 3.1.3.48]
- ptprsa (117544225): receptor-type tyrosine-protein phosphatase S isoform X1 [K06778; EC 3.1.3.48]
- cadm3 (117540939): cell adhesion molecule 3 [K06780]
- cadm1b (117533888): cell adhesion molecule 1 [K06781]
- 117557505: cell adhesion molecule 1 [K06781]
- cadm2a (117536074): cell adhesion molecule 2 [K06782]
- cadm2b (117540362): cell adhesion molecule 2 [K06782]
- cadm4 (117557500): cell adhesion molecule 4 [K06783]
- robo4 (117557051): roundabout, axon guidance receptor 4 [K06784]
- jam3a (117533889): junctional adhesion molecule C [K06785]
- jam3b (117552911): junctional adhesion molecule 3B [K06785]
- igsf5b (117551637): LOW QUALITY PROTEIN: immunoglobulin superfamily member 5 [K06786]
- 117553081: junctional adhesion molecule 4 [K06786]
- esamb (117533862): endothelial cell adhesion molecule [K06787]
- esama (117560707): endothelial cell adhesion molecule [K06787]
- cxadr (117538476): coxsackievirus and adenovirus receptor [K06788]
- vsig8b (117543939): coxsackievirus and adenovirus receptor [K06788]
- 117554920: coxsackievirus and adenovirus receptor [K06788]
- clmpb (117551755): adipocyte-specific adhesion molecule [K06789]
- clmpa (117553031): adipocyte-specific adhesion molecule [K06789]
- nrp2a (117546883): LOW QUALITY PROTEIN: neuropilin-2a [K06819]
- 117553372: neuropilin-2-like isoform X1 [K06819]
- 117532877: plexin A [K06820]
- 117533414: plexin A [K06820]
- plxna2 (117536212): plexin A [K06820]
- plxna4 (117547932): plexin A [K06820]
- slit1a (117538254): slit 1 [K06838]
- slit2 (117543364): slit 2 [K06839]
- ntn1a (117538023): netrin 1 [K06843]
- ntn2 (117545074): netrin 1 [K06843]
- ntn1b (117550304): netrin 1 [K06843]
- 117550325: netrin 1 [K06843]
- ntn5 (117552680): netrin 1 [K06843]
- foxo1a (117540443): forkhead box protein O1-A [K07201]
- 117562657: forkhead box protein O1-A-like [K07201]
- ptpn11b (117532831): tyrosine-protein phosphatase non-receptor type 11b isoform X1 [K07293; EC 3.1.3.48]
- ptpn11a (117561487): LOW QUALITY PROTEIN: tyrosine-protein phosphatase non-receptor type 11 [K07293; EC 3.1.3.48]
- lcp2a (117554538): lymphocyte cytosolic protein 2 [K07361]
- nck1b (117549908): NCK adaptor protein 1 [K07365]
- 117534575: tubulin alpha chain-like [K07374]
- 117534588: tubulin alpha chain-like [K07374]
- 117537368: tubulin alpha chain-like [K07374]
- 117537369: tubulin alpha-1B chain-like isoform X1 [K07374]
- 117537370: tubulin alpha-1B chain [K07374]
- 117537371: tubulin alpha-1B chain-like [K07374]
- tuba8l3 (117538345): tubulin, alpha 8 like 3 [K07374]
- 117538346: tubulin alpha chain-like [K07374]
- 117538350: tubulin alpha chain-like [K07374]
- 117546437: tubulin alpha-1B chain-like [K07374]
- 117547683: tubulin alpha chain-like [K07374]
- 117556578: tubulin alpha-1C chain-like [K07374]
- 117561826: tubulin alpha-1A chain-like [K07374]
- 117561828: LOW QUALITY PROTEIN: tubulin alpha-1D chain-like [K07374]
- tubb1 (117534211): tubulin beta-1 chain [K07375]
- 117534885: tubulin beta-1 chain isoform X1 [K07375]
- 117539688: tubulin beta chain-like isoform X1 [K07375]
- 117539690: tubulin beta-1 chain-like [K07375]
- 117539692: tubulin beta-1 chain-like [K07375]
- 117539699: tubulin beta-1 chain-like [K07375]
- tubb4bl (117548427): tubulin beta-4B chain [K07375]
- tubb5 (117549590): LOW QUALITY PROTEIN: tubulin beta-5 chain [K07375]
- 117558353: tubulin beta-2A chain isoform X1 [K07375]
- 117558868: tubulin beta-1 chain [K07375]
- zgc:65894 (117561682): tubulin beta-4B chain [K07375]
- 117538381: neuroligin-4, X-linked-like [K07378]
- 117538470: neuroligin-3-like isoform X1 [K07378]
- nlgn1 (117545946): neuroligin-1 isoform X1 [K07378]
- nlgn4xa (117546603): LOW QUALITY PROTEIN: neuroligin 4 X-linked a [K07378]
- nlgn2a (117549002): neuroligin-2a isoform X1 [K07378]
- nlgn2b (117552944): neuroligin-2b isoform X1 [K07378]
- nlgn3a (117556965): neuroligin-3a isoform X1 [K07378]
- cntnap1 (117548327): contactin-associated protein 1 [K07379]
- 117539994: contactin-associated protein-like 2 [K07380]
- cntnap2a (117551859): LOW QUALITY PROTEIN: contactin-associated protein-like 2a [K07380]
- 117538259: netrin receptor unc-5 [K07521]
- unc5c (117538686): netrin receptor unc-5 [K07521]
- unc5a (117556954): netrin receptor unc-5 [K07521]
- 117558615: netrin receptor unc-5 [K07521]
- unc5da (117562215): netrin receptor unc-5 [K07521]
- lrrc4ca (117545793): netrin-G1 ligand [K07523]
- lrrc4cb (117549445): netrin-G1 ligand [K07523]
- arhgap4b (117532886): SLIT-ROBO Rho GTPase-activating protein 3 isoform X1 [K07526]
- 117535409: SLIT-ROBO Rho GTPase-activating protein 1-like [K07526]
- srgap2 (117547489): SLIT-ROBO Rho GTPase-activating protein 2 isoform X1 [K07526]
- 117548078: SLIT-ROBO Rho GTPase-activating protein 3-like isoform X1 [K07526]
- srgap1a (117550784): SLIT-ROBO Rho GTPase-activating protein 1 isoform X1 [K07526]
- srgap3 (117551044): SLIT-ROBO Rho GTPase-activating protein 3 isoform X1 [K07526]
- arf6b (117550047): LOW QUALITY PROTEIN: ADP-ribosylation factor 6b [K07941]
- arf6a (117554179): ADP-ribosylation factor 6a [K07941]
- si:ch73-264p11.1 (117539755): SH2 domain-containing protein 1B [K07989]
- 117550687: SH2 domain-containing protein 1A [K07990]
- ezra (117549035): ezrin a [K08007]
- ezrb (117562332): ezrin b isoform X1 [K08007]
- rapgef2 (117553597): LOW QUALITY PROTEIN: rap guanine nucleotide exchange factor 2 [K08018]
- rapgef6 (117540088): rap guanine nucleotide exchange factor 6 isoform X1 [K08020]
- 117536874: receptor-type tyrosine-protein phosphatase zeta-like isoform X1 [K08114; EC 3.1.3.48]
- ptprz1b (117552512): receptor-type tyrosine-protein phosphatase zeta isoform X1 [K08114; EC 3.1.3.48]
- triob (117537439): LOW QUALITY PROTEIN: triple functional domain protein [K08810; EC 2.7.11.1]
- 117563062: triple functional domain protein-like isoform X1 [K08810; EC 2.7.11.1]
- ank2a (117543398): ankyrin-2 [K09255]
- 117560808: LOW QUALITY PROTEIN: ankyrin-3-like [K09259]
- myh11a (117537244): LOW QUALITY PROTEIN: myosin-11a [K10352]
- 117537882: myosin-9-like isoform X1 [K10352]
- 117537959: myosin-10 isoform X1 [K10352]
- 117556483: myosin-9-like [K10352]
- 117557158: myosin-11-like isoform X1 [K10352]
- 117557363: myosin-9-like [K10352]
- dynll2b (117535138): dynein, light chain, LC8-type 2b [K10418]
- dynll2a (117540411): dynein, light chain, LC8-type 2a [K10418]
- dynll1 (117560542): dynein light chain 1, cytoplasmic [K10418]
- map2 (117538357): microtubule-associated protein 2 [K10430]
- 117539285: microtubule-associated protein 2 [K10430]
- zgc:153867 (117541789): myosin light polypeptide 6 [K12751]
- myl6 (117551085): myosin light polypeptide 6 [K12751]
- myl9b (117533412): myosin regulatory light polypeptide 9b [K12755]
- myl12.2 (117542174): myosin, light chain 12, genome duplicate 2 isoform X1 [K12757]
- myl12.1 (117544682): myosin, light chain 12, genome duplicate 1 [K12757]
- cd2ap (117532368): CD2-associated protein isoform X1 [K13738]
- dok1b (117547242): docking protein 1b [K14752]
- dok1a (117551583): docking protein 1 [K14752]
- 117551414: LOW QUALITY PROTEIN: regulating synaptic membrane exocytosis protein 1-like [K15291]
- rims1b (117552322): regulating synaptic membrane exocytosis protein 1 isoform X1 [K15291]
- 117545727: LOW QUALITY PROTEIN: ELKS/Rab6-interacting/CAST family member 1-like [K16072]
- 117542388: leucine-rich repeat and fibronectin type-III domain-containing protein 5-like [K16358]
- lrfn5b (117554160): leucine-rich repeat and fibronectin type-III domain-containing protein 5 [K16358]
- lrrc4bb (117544948): netrin-G3 ligand [K16360]
- 117557221: cytotoxic and regulatory T-cell molecule [K16361]
- gldn (117549392): gliomedin [K16364]
- iqgap1 (117533641): ras GTPase-activating-like protein IQGAP1 isoform X1 [K16848]
- 117535147: actin-related protein 2-B [K17260]
- 117542328: actin-related protein 2-B-like [K17260]
- zgc:101810 (117555489): actin-related protein 2 [K17260]
- mbpb (117555067): myelin basic protein b isoform X1 [K17269]
- mbpa (117559285): myelin basic protein isoform X1 [K17269]
- prkcq (117552516): LOW QUALITY PROTEIN: protein kinase C theta type [K18052; EC 2.7.11.13]
- nphs2 (117539279): podocin isoform X1 [K18268]
- 117539357: actin-related protein 3 [K18584]
- 117547588: actin-related protein 3-like isoform X1 [K18584]
- 117550656: actin-related protein 3-like isoform X1 [K18584]
- pmp22b (117547390): peripheral myelin protein 22 [K19289]
- 117548486: peripheral myelin protein 22 [K19289]
- 117551971: classical protein kinase C beta type [K19662; EC 2.7.11.13]
- 117556109: classical protein kinase C beta type [K19662; EC 2.7.11.13]
- prkcg (117543213): protein kinase C gamma type isoform X1 [K19663; EC 2.7.11.13]
- 117541445: protein MTSS 1-like isoform X1 [K20128]
- 117542428: protein MTSS 1-like [K20128]
- mtss1la (117550796): LOW QUALITY PROTEIN: MTSS I-BAR domain containing 2a [K20128]
- 117556539: protein MTSS 2-like isoform X1 [K20128]
- 117539901: docking protein 2-like [K20234]
- 117540776: LOW QUALITY PROTEIN: glutamate receptor-interacting protein 2-like [K20251]
- 117560669: glutamate receptor-interacting protein 2-like isoform X1 [K20251]
- 117534315: LOW QUALITY PROTEIN: caskin-1-like [K21952]
- 117540188: caskin-2-like isoform X1 [K21952]
- 117540965: caskin-2-like [K21952]
- 117556173: caskin-1-like isoform X1 [K21952]
- 117535980: LOW QUALITY PROTEIN: neural Wiskott-Aldrich syndrome protein-like [K23612]
- si:dkey-197j19.6 (117551022): wiskott-Aldrich syndrome protein isoform X1 [K23612]
- 117562791: LOW QUALITY PROTEIN: neural Wiskott-Aldrich syndrome protein-like [K23612]
- sptbn2 (117535623): spectrin beta, non-erythrocytic 2 [K23932]
- 117532959: band 4.1-like protein 1 [K23961]
- epb41l3b (117541148): band 4.1-like protein 3b isoform X1 [K23961]
- si:dkey-178k16.1 (117541915): band 4.1-like protein 1 isoform X1 [K23961]
- 117551989: band 4.1-like protein 2 isoform X1 [K23961]
- 117544998: LOW QUALITY PROTEIN: MAGUK p55 subfamily member 3-like [K24049]
- mpp3a (117548754): MAGUK p55 subfamily member 3 isoform X1 [K24049]
- nphs1 (117554006): nephrin [K24496]
- slitrk2 (117550404): SLIT and NTRK-like protein 2 [K25833]
- slitrk3a (117535470): SLIT and NTRK-like protein 3 [K25834]
- 117540586: SLIT and NTRK-like protein 3 [K25834]
- slitrk5b (117544324): SLIT and NTRK-like protein 5 [K25836]
- slitrk5 (117546750): SLIT and NTRK-like protein 5 [K25836]
- slitrk6 (117546570): SLIT and NTRK-like protein 6 [K25837]
- kirrel1b (117540917): Kirrel/Neph family protein [K25874]
- kirrel1a (117542734): Kirrel/Neph family protein [K25874]
- kirrel3b (117551743): Kirrel/Neph family protein [K25874]
- kirrel3a (117553053): Kirrel/Neph family protein [K25874]
- kirrel2 (117553957): Kirrel/Neph family protein [K25874]
- ppfia1 (117535986): liprin-alpha-1 isoform X1 [K26226]
- 117544962: liprin-alpha-3-like isoform X1 [K26226]
- ppfia4 (117547529): liprin-alpha-4 isoform X1 [K26226]
- ppfia3 (117548404): liprin-alpha-3 isoform X1 [K26226]
- ppfia2 (117552523): liprin-alpha-2 isoform X1 [K26226]
- pals2a (117554095): MAGUK p55 subfamily member 6a [K28619]
- pals2b (117562886): MAGUK p55 subfamily member 6b isoform X1 [K28619]
